# hereditary spastic paraplegia 39

Organism: Mus musculus
Source: Rat Genome Database disease ontology annotations
Evidence codes: ISO sequence orthology

A hereditary spastic paraplegia that has material basis in mutation in the PNPLA6 gene on chromosome 19p13.

Genes annotated directly (1):
- Pnpla6 (patatin-like phospholipase domain containing 6): ISO from CTD; ISO from OMIM; ISO from ClinVar PMID:16199547

Identifier: DOID:0110790
Synonyms: autosomal recessive spastic paraplegia 39; autosomal recessive spastic paraplegia type 39; NTEMND; NTE-related motor neuron disorder; spastic paraplegia 39; spastic paraplegia due to neuropathy target esterase mutation
Parent terms: is a autosomal recessive disease; is a hereditary spastic paraplegia
